Organism: Tripterygium wilfordii
Source: MapMan bin assignment (PLAZA 5.0)

Genes assigned to this bin (2):
- TWI12G0365
- TWI75G0340

MapMan bin: Chromatin organisation > post-translational histone modification > histone acetylation > NuA4 histone acetyltransferase complex > Piccolo module > component EPL1
Identifier: 12.3.1.1.1.1
Parent bin: Chromatin organisation > post-translational histone modification > histone acetylation > NuA4 histone acetyltransferase complex > Piccolo module
